EMBL GEMs Aminobacter aminovorans KCTC 2477: Nucleotide Salvage Pathway
Organism: Aminobacter aminovorans KCTC 2477
101 reactions and 75 genes.
The model file names no subsystems; reactions are grouped by the subsystem or pathway that their identifiers have in BiGG, VMH, KEGG or MetaCyc, so a group may be only a fragment of its pathway.

1. 2',3'-cyclic-nucleotide phosphodiesterase (UMP) (periplasm) (23PDE2pp), EC 3.1.4.16
   2',3'-Cyclic UMP + H2O → 3'-UMP + H+  (periplasm)
   Genes: WP_067961813.1

2. 3'-nucleotidase (UMP) (periplasm) (3NTD2pp), EC 3.1.3.6
   3'-UMP + H2O → Phosphate + Uridine  (periplasm)
   Genes: WP_067961813.1

3. 2',3'-cyclic-nucleotide phosphodiesterase (CMP) (periplasm) (23PDE4pp), EC 3.1.4.16
   2',3'-Cyclic CMP + H2O → 3'-cmp + H+  (periplasm)
   Genes: WP_067961813.1

4. 3'-nucleotidase (CMP) (periplasm) (3NTD4pp), EC 3.1.3.6
   3'-cmp + H2O → Cytidine + Phosphate  (periplasm)
   Genes: WP_067961813.1

5. 2',3'-cyclic-nucleotide phosphodiesterase (AMP) (periplasm) (23PDE7pp), EC 3.1.4.16
   2',3'-Cyclic AMP + H2O → 3'-AMP + H+  (periplasm)
   Genes: WP_067961813.1

6. 3'-nucleotidase (AMP) (periplasm) (3NTD7pp), EC 3.1.3.6
   3'-AMP + H2O → Adenosine + Phosphate  (periplasm)
   Genes: WP_067961813.1

7. 2',3'-cyclic-nucleotide phosphodiesterase (GMP) (periplasm) (23PDE9pp), EC 3.1.4.16
   2',3'-Cyclic GMP + H2O → 3'-GMP + H+  (periplasm)
   Genes: WP_067961813.1

8. 3'-nucleotidase (GMP) (periplasm) (3NTD9pp), EC 3.1.3.6
   3'-GMP + H2O → Guanosine + Phosphate  (periplasm)
   Genes: WP_067961813.1

9. Adenylate kinase (ADK1), EC 2.7.4.3
   AMP + ATP ⇌ 2 ADP  (cytosol)
   Genes: WP_067961911.1

10. Adentylate kinase (GTP) (ADK3), EC 2.7.4.4
   AMP + GTP ⇌ ADP + GDP  (cytosol)
   Genes: WP_067961911.1

11. Adenylate cyclase (ADNCYC), EC 4.6.1.1
   ATP → CAMP + Diphosphate  (cytosol)

12. 3',5'-cyclic-nucleotide phosphodiesterase (PDE1), EC 3.1.4.53
   CAMP + H2O → AMP + H+  (cytosol)
   Genes: WP_067956029.1

13. AMP nucleosidase (AMPN), EC 3.2.2.4
   AMP + H2O → Adenine + Alpha-D-Ribose 5-phosphate  (cytosol)
   Genes: WP_067964278.1

14. Adenine deaminase (ADD), EC 3.5.4.2
   Adenine + H+ + H2O → Hypoxanthine + Ammonium  (cytosol)
   Genes: WP_067958631.1 or WP_067961502.1

15. Hypoxanthine dehydrogenase (HXAND), EC 1.17.1.4
   H2O + Hypoxanthine + Nicotinamide adenine dinucleotide → H+ + Nicotinamide adenine dinucleotide - reduced + Xanthine  (cytosol)
   Genes: WP_067961331.1 or WP_067961333.1 or WP_083948402.1 or (WP_067958035.1 and WP_067958038.1)

16. Purine-nucleoside phosphorylase (Xanthosine) (PUNP7), EC 2.4.2.1
   Phosphate + Xanthosine ⇌ Alpha-D-Ribose 1-phosphate + Xanthine  (cytosol)
   Genes: WP_067954649.1 or WP_067961787.1

17. Purine-nucleoside phosphorylase (Adenosine) (PUNP1), EC 2.4.2.1
   Adenosine + Phosphate ⇌ Adenine + Alpha-D-Ribose 1-phosphate  (cytosol)
   Genes: WP_067954649.1 or WP_067961787.1

18. Adenine phosphoribosyltransferase (ADPT), EC 2.4.2.8
   Adenine + 5-Phospho-alpha-D-ribose 1-diphosphate → AMP + Diphosphate  (cytosol)
   Genes: WP_067957665.1 or WP_067959386.1

19. Purine-nucleoside phosphorylase (Deoxyadenosine) (PUNP2), EC 2.4.2.1
   Deoxyadenosine + Phosphate ⇌ 2-Deoxy-D-ribose 1-phosphate + Adenine  (cytosol)
   Genes: WP_067954649.1 or WP_067961787.1

20. Deoxyuridine phosphorylase (DURIPP), EC 2.4.2.4
   Deoxyuridine + Phosphate ⇌ 2-Deoxy-D-ribose 1-phosphate + Uracil  (cytosol)
   Genes: WP_067954647.1 or WP_067954649.1 or WP_067961787.1

21. Purine-nucleoside phosphorylase (Deoxyguanosine) (PUNP4), EC 2.4.2.4
   Deoxyguanosine + Phosphate ⇌ 2-Deoxy-D-ribose 1-phosphate + Guanine  (cytosol)
   Genes: WP_067954649.1 or WP_067961787.1

22. Purine-nucleoside phosphorylase (Deoxyinosine) (PUNP6), EC 2.4.2.4
   Deoxyinosine + Phosphate ⇌ 2-Deoxy-D-ribose 1-phosphate + Hypoxanthine  (cytosol)
   Genes: WP_067954649.1 or WP_067961787.1

23. Thymidine phosphorylase (TMDPP), EC 2.4.2.4
   Phosphate + Thymidine ⇌ 2-Deoxy-D-ribose 1-phosphate + Thymine  (cytosol)
   Genes: WP_067954647.1

24. Hypoxanthine phosphoribosyltransferase (Hypoxanthine) (HXPRT), EC 2.4.2.8
   Hypoxanthine + 5-Phospho-alpha-D-ribose 1-diphosphate → IMP + Diphosphate  (cytosol)
   Genes: WP_055970685.1 or WP_067957665.1

25. 5'-nucleotidase (IMP) (NTD11), EC 3.1.3.5
   H2O + IMP → Inosine + Phosphate  (cytosol)
   Genes: WP_067961627.1 or WP_067966249.1

26. Inosine hydrolase (INSH), EC 3.2.2.8
   H2O + Inosine → Hypoxanthine + D-Ribose  (cytosol)
   Genes: WP_067954853.1 or WP_067955552.1 or WP_067963131.1

27. Purine-nucleoside phosphorylase (Inosine) (PUNP5), EC 2.4.2.15
   Inosine + Phosphate ⇌ Hypoxanthine + Alpha-D-Ribose 1-phosphate  (cytosol)
   Genes: WP_067954649.1 or WP_067961787.1

28. Purine-nucleoside phosphorylase (Guanosine) (PUNP3), EC 2.4.2.15
   Guanosine + Phosphate ⇌ Guanine + Alpha-D-Ribose 1-phosphate  (cytosol)
   Genes: WP_067954649.1 or WP_067961787.1

29. Guanine deaminase (GUAD), EC 3.5.4.3
   Guanine + H+ + H2O → Ammonium + Xanthine  (cytosol)
   Genes: WP_067958060.1 or WP_067966023.1

30. Xanthine dehydrogenase (XAND), EC 1.17.1.4
   H2O + Nicotinamide adenine dinucleotide + Xanthine → H+ + Nicotinamide adenine dinucleotide - reduced + Urate  (cytosol)
   Genes: WP_067961331.1 or WP_067961333.1 or WP_083948402.1 or (WP_067958035.1 and WP_067958038.1)

31. Xanthine phosphoribosyltransferase (XPPT), EC 2.4.2.8
   5-Phospho-alpha-D-ribose 1-diphosphate + Xanthine → Diphosphate + Xanthosine 5'-phosphate  (cytosol)
   Genes: WP_055970685.1 or WP_067957665.1

32. 5'-nucleotidase (XMP) (NTD10), EC 3.1.3.5
   H2O + Xanthosine 5'-phosphate → Phosphate + Xanthosine  (cytosol)
   Genes: WP_067961627.1 or WP_067961813.1 or WP_067966249.1

33. Xanthosine hydrolase (XTSNH), EC 3.2.2.1
   H2O + Xanthosine → D-Ribose + Xanthine  (cytosol)
   Genes: WP_067954853.1 or WP_067955552.1 or WP_067963131.1

34. Guanine phosphoribosyltransferase (GUAPRT), EC 2.4.2.8
   Guanine + 5-Phospho-alpha-D-ribose 1-diphosphate → GMP + Diphosphate  (cytosol)
   Genes: WP_055970685.1 or WP_067957665.1 or WP_067959386.1

35. Guanylate kinase (GMP:ATP) (GK1), EC 2.7.4.8
   ATP + GMP ⇌ ADP + GDP  (cytosol)
   Genes: WP_067959821.1 or WP_067964069.1

36. 5'-nucleotidase (GMP) (NTD9), EC 3.1.3.5
   GMP + H2O → Guanosine + Phosphate  (cytosol)
   Genes: WP_067961627.1 or WP_067961813.1 or WP_067966249.1

37. Pyrimidine oxygenase (PYROX)
   H+ + Nicotinamide adenine dinucleotide - reduced + O2 + Uracil → Nicotinamide adenine dinucleotide + Ureidoacrylate peracid  (cytosol)
   Genes: WP_067957793.1 and WP_067968116.1

38. Peroxyureidoacrylate hydrolase (URACPAH), EC 3.5.1.110
   H2O + Ureidoacrylate peracid → Carbamate + H+ + Peroxyaminoacrylate  (cytosol)
   Genes: WP_067967494.1

39. Carbamate deaminase (CBMD), EC 4.2.1.104
   Carbamate + 2 H+ → CO2 + Ammonium  (cytosol)
   Genes: none (spontaneous)

40. Peroxyaminoacrylate reductase (POAACR)
   Nicotinamide adenine dinucleotide - reduced + Peroxyaminoacrylate → 3-Aminoacrylate + H2O + Nicotinamide adenine dinucleotide  (cytosol)
   Genes: WP_067955882.1

41. 3-aminoacrylate hydrolase (3AMACHYD), EC 3.5.1.-
   3-Aminoacrylate + H+ + H2O → Malonate semialdehyde + Ammonium  (cytosol)
   Genes: WP_067960536.1 or WP_083948866.1

42. Uracil phosphoribosyltransferase (UPPRT), EC 2.4.2.9
   5-Phospho-alpha-D-ribose 1-diphosphate + Uracil → Diphosphate + UMP  (cytosol)
   Genes: WP_067954623.1

43. 5'-nucleotidase (UMP) (NTD2), EC 3.1.3.5
   H2O + UMP → Phosphate + Uridine  (cytosol)
   Genes: WP_067961627.1 or WP_067961813.1 or WP_067965231.1 or WP_067966249.1

44. UMP kinase (UMPK), EC 2.7.4.4
   ATP + UMP ⇌ ADP + UDP  (cytosol)
   Genes: WP_067955596.1 or WP_067962395.1

45. ATP amine hydrolysis (spontaneous) (ATPHs), EC 3.5.4.18
   ATP + H+ + H2O → ITP + Ammonium  (cytosol)
   Genes: none (spontaneous)

46. Adentylate kinase (ITP) (ADK4)
   AMP + ITP ⇌ ADP + IDP  (cytosol)
   Genes: WP_067961911.1

47. Nucleoside triphosphate pyrophosphorylase (itp) (NTPP9), EC 3.6.1.8
   H2O + ITP → H+ + IMP + Diphosphate  (cytosol)
   Genes: WP_067954566.1

48. Cytosine deaminase (CSND), EC 3.5.4.1
   Cytosine + H+ + H2O → Ammonium + Uracil  (cytosol)
   Genes: WP_067963367.1 or WP_067965588.1 or WP_083948814.1

49. Cytidylate kinase (CMP) (CYTK1), EC 2.7.4.25
   ATP + CMP ⇌ ADP + CDP  (cytosol)
   Genes: WP_067955596.1

50. Nucleoside-diphosphate kinase (ATP:CDP) (NDPK3), EC 2.7.4.6
   ATP + CDP ⇌ ADP + CTP  (cytosol)
   Genes: WP_067961911.1 or WP_067964005.1

51. Nucleoside triphosphate pyrophosphorylase (ctp) (NTPP4), EC 3.6.1.8
   CTP + H2O → CMP + H+ + Diphosphate  (cytosol)
   Genes: WP_067962306.1 or WP_067966143.1

52. Ribonucleoside-triphosphate reductase (CTP) (flavodoxin) (RNTR3c)
   CTP + Flavodoxin (reduced) - obsolete → DCTP + H2O + Flavodoxin (oxidized) - obsolete  (cytosol)

53. DCTP deaminase (DCTPD), EC 3.5.4.13
   DCTP + H+ + H2O → DUTP + Ammonium  (cytosol)
   Genes: WP_067965411.1

54. DUTP diphosphatase (DUTPDP), EC 3.6.1.23
   DUTP + H2O → DUMP + H+ + Diphosphate  (cytosol)
   Genes: WP_067955339.1

55. 5'-nucleotidase (dUMP) (NTD1), EC 3.1.3.89
   DUMP + H2O → Deoxyuridine + Phosphate  (cytosol)
   Genes: WP_067961627.1 or WP_067961813.1 or WP_067965231.1

56. Deoxyuridine kinase (ATP:Deoxyuridine) (DURIK1), EC 2.7.1.21
   ATP + Deoxyuridine → ADP + DUMP + H+  (cytosol)
   Genes: WP_067959286.1

57. Thymidylate synthase (TMDS), EC 2.1.1.45
   DUMP + 5,10-Methylenetetrahydrofolate → 7,8-Dihydrofolate + DTMP  (cytosol)
   Genes: WP_067960510.1 or WP_067969011.1

58. DTMP kinase (DTMPK), EC 2.7.4.9
   ATP + DTMP ⇌ ADP + DTDP  (cytosol)
   Genes: WP_067961936.1

59. Nucleoside-diphosphate kinase (ATP:dTDP) (NDPK4), EC 2.7.4.6
   ATP + DTDP ⇌ ADP + DTTP  (cytosol)
   Genes: WP_067961911.1 or WP_067964005.1

60. Nucleoside triphosphate pyrophosphorylase (dttp) (NTPP7), EC 3.6.1.19
   DTTP + H2O → DTMP + H+ + Diphosphate  (cytosol)
   Genes: WP_067962306.1

61. 5'-nucleotidase (dTMP) (NTD5), EC 3.1.3.89
   DTMP + H2O → Phosphate + Thymidine  (cytosol)
   Genes: WP_067961627.1 or WP_067961813.1 or WP_067965231.1

62. Thymidine kinase (ATP:thymidine) (TMDK1), EC 2.7.1.21
   ATP + Thymidine → ADP + DTMP + H+  (cytosol)
   Genes: WP_067959286.1

63. Uridylate kinase (dUMP) (URIDK2r), EC 2.7.4.9
   ATP + DUMP ⇌ ADP + DUDP  (cytosol)
   Genes: WP_067962395.1

64. Nucleoside-diphosphate kinase (ATP:dUDP) (NDPK6), EC 2.7.4.6
   ATP + DUDP ⇌ ADP + DUTP  (cytosol)
   Genes: WP_067961911.1 or WP_067964005.1

65. Nucleoside-diphosphate kinase (ATP:dCDP) (NDPK7), EC 2.7.4.6
   ATP + DCDP ⇌ ADP + DCTP  (cytosol)
   Genes: WP_067961911.1 or WP_067964005.1

66. Nucleoside triphosphate pyrophosphorylase (dctp) (NTPP3), EC 3.6.1.65
   DCTP + H2O → DCMP + H+ + Diphosphate  (cytosol)
   Genes: WP_067962306.1 or WP_067966143.1

67. Cytidylate kinase (dCMP) (CYTK2), EC 2.7.4.25
   ATP + DCMP ⇌ ADP + DCDP  (cytosol)
   Genes: WP_067955596.1

68. 5'-nucleotidase (dCMP) (NTD3), EC 3.1.3.89
   DCMP + H2O → Deoxycytidine + Phosphate  (cytosol)
   Genes: WP_067961627.1 or WP_067961813.1

69. Deoxycytidine deaminase (DCYTD), EC 3.5.4.5
   Deoxycytidine + H+ + H2O → Deoxyuridine + Ammonium  (cytosol)
   Genes: WP_067954651.1

70. Ribonucleoside-diphosphate reductase (CDP) (RNDR3), EC 1.17.4.1
   CDP + Reduced thioredoxin → DCDP + H2O + Oxidized thioredoxin  (cytosol)
   Genes: WP_067955731.1 or WP_067955945.1 or WP_067961478.1 or (WP_067954762.1 and WP_083948252.1)

71. Diguanylate cyclase (DGUNC)
   2 GTP → 2 Diphosphate + Cyclic diguanosine monophosphate  (cytosol)
   Genes: WP_067955679.1 or WP_067956903.1 or WP_067957869.1 or WP_067961835.1 or WP_067962503.1 or WP_067965645.1 or WP_067967181.1 or WP_067967187.1 or WP_067967361.1 or WP_083948360.1 or WP_083948743.1 or WP_083948794.1

72. GTP amine hydrolysis (spontaneous) (GTPHs)
   GTP + H+ + H2O → Ammonium + XTP  (cytosol)
   Genes: none (spontaneous)

73. Nucleoside triphosphate pyrophosphorylase (xtp) (NTPP11), EC 3.6.1.66
   H2O + XTP → H+ + Diphosphate + Xanthosine 5'-phosphate  (cytosol)
   Genes: WP_067954566.1

74. Linear diguanylate phosphodiesterase (LDGUNPD)
   H2O + 5-Phosphoguanylyl(3->5)guanosine → 2 GMP + H+  (cytosol)

75. Nucleoside-diphosphate kinase (ATP:GDP) (NDPK1), EC 2.7.4.6
   ATP + GDP ⇌ ADP + GTP  (cytosol)
   Genes: WP_067961911.1 or WP_067964005.1

76. Nucleoside-diphosphate kinase (ATP:UDP) (NDPK2), EC 2.7.4.6
   ATP + UDP ⇌ ADP + UTP  (cytosol)
   Genes: WP_067961911.1 or WP_067964005.1

77. Nucleoside triphosphate pyrophosphorylase (utp) (NTPP8), EC 3.6.1.8
   H2O + UTP → H+ + Diphosphate + UMP  (cytosol)
   Genes: WP_067962306.1

78. Nicotinate-nucleotide adenylyltransferase (NNATr), EC 2.7.7.18
   ATP + H+ + Nicotinate D-ribonucleotide ⇌ Deamino-NAD+ + Diphosphate  (cytosol)
   Genes: WP_067956595.1

79. 5'-nucleotidase (CMP) (NTD4), EC 3.1.3.91
   CMP + H2O → Cytidine + Phosphate  (cytosol)
   Genes: WP_067961627.1 or WP_067961813.1 or WP_067966249.1 or WP_067968279.1

80. Cytidine deaminase (CYTD), EC 3.5.4.5
   Cytidine + H+ + H2O → Ammonium + Uridine  (cytosol)
   Genes: WP_067954651.1

81. 5'-nucleotidase (AMP) (NTD7), EC 3.1.3.5
   AMP + H2O → Adenosine + Phosphate  (cytosol)
   Genes: WP_067961627.1 or WP_067961813.1 or WP_067966249.1 or WP_067968279.1

82. Adenosine deaminase (ADA), EC 3.5.4.4
   Adenosine + H+ + H2O → Inosine + Ammonium  (cytosol)
   Genes: WP_067963183.1 or WP_067969259.1 or WP_083948611.1

83. Adenosine kinase (ADNK1), EC 2.7.1.74
   Adenosine + ATP → ADP + AMP + H+  (cytosol)
   Genes: WP_067955348.1 or WP_067961911.1

84. Nucleoside triphosphate pyrophosphorylase (gtp) (NTPP2), EC 3.6.1.8
   GTP + H2O → GMP + H+ + Diphosphate  (cytosol)
   Genes: WP_067962306.1 or WP_067966143.1

85. Nucleoside triphosphate pyrophosphorylase (atp) (NTPP6), EC 3.6.1.8
   ATP + H2O → AMP + H+ + Diphosphate  (cytosol)
   Genes: WP_067962306.1

86. Ribonucleoside-diphosphate reductase (ADP) (RNDR1), EC 1.17.4.1
   ADP + Reduced thioredoxin → DADP + H2O + Oxidized thioredoxin  (cytosol)
   Genes: WP_067955731.1 or WP_067955945.1 or WP_067961478.1 or (WP_067954762.1 and WP_083948252.1)

87. Deoxyadenylate kinase (DADK), EC 2.7.4.3
   ATP + DAMP ⇌ ADP + DADP  (cytosol)
   Genes: WP_067959334.1 or WP_067961911.1

88. Nucleoside-diphosphate kinase (ATP:dADP) (NDPK8), EC 2.7.4.6
   ATP + DADP ⇌ ADP + DATP  (cytosol)
   Genes: WP_067961911.1 or WP_067964005.1

89. DATP amine hydrolysis (spontaneous) (DATPHs)
   DATP + H+ + H2O → DITP + Ammonium  (cytosol)
   Genes: none (spontaneous)

90. Nucleoside triphosphate pyrophosphorylase (ditp) (NTPP10), EC 3.6.1.66
   DITP + H2O → DIMP + H+ + Diphosphate  (cytosol)
   Genes: WP_067954566.1

91. 5'-nucleotidase (dIMP) (NTD12)
   DIMP + H2O → Deoxyinosine + Phosphate  (cytosol)
   Genes: WP_067961627.1

92. Nucleoside triphosphate pyrophosphorylase (datp) (NTPP5), EC 3.6.1.19
   DATP + H2O → DAMP + H+ + Diphosphate  (cytosol)
   Genes: WP_067962306.1

93. 5'-nucleotidase (dAMP) (NTD6), EC 3.1.3.89
   DAMP + H2O → Deoxyadenosine + Phosphate  (cytosol)
   Genes: WP_067961627.1 or WP_067961813.1

94. Deoxyadenosine deaminase (DADA), EC 3.5.4.4
   Deoxyadenosine + H+ + H2O → Deoxyinosine + Ammonium  (cytosol)
   Genes: WP_067969259.1 or WP_083948611.1

95. Ribonucleoside-diphosphate reductase (GDP) (RNDR2), EC 1.17.4.1
   GDP + Reduced thioredoxin → DGDP + H2O + Oxidized thioredoxin  (cytosol)
   Genes: WP_067955731.1 or WP_067955945.1 or WP_067961478.1 or (WP_067954762.1 and WP_083948252.1)

96. Deoxyguanylate kinase (dGMP:ATP) (DGK1), EC 2.7.4.8
   ATP + DGMP ⇌ ADP + DGDP  (cytosol)
   Genes: WP_067959821.1 or WP_067964069.1

97. Nucleoside-diphosphate kinase (ATP:dGDP) (NDPK5), EC 2.7.4.6
   ATP + DGDP ⇌ ADP + DGTP  (cytosol)
   Genes: WP_067961911.1 or WP_067964005.1

98. Nucleoside triphosphate pyrophosphorylase (dgtp) (NTPP1), EC 3.6.1.19
   DGTP + H2O → DGMP + H+ + Diphosphate  (cytosol)
   Genes: WP_067962306.1 or WP_067966143.1

99. 5'-nucleotidase (dGMP) (NTD8), EC 3.1.3.89
   DGMP + H2O → Deoxyguanosine + Phosphate  (cytosol)
   Genes: WP_067961627.1 or WP_067961813.1

100. Nucleoside triphosphate tripolyhydrolase (NTPTP1), EC 3.1.5.1
   DGTP + H2O → Deoxyguanosine + Inorganic triphosphate  (cytosol)
   Genes: WP_067961608.1

101. Ribonucleoside-diphosphate reductase (UDP) (RNDR4), EC 1.17.4.1
   Reduced thioredoxin + UDP → DUDP + H2O + Oxidized thioredoxin  (cytosol)
   Genes: WP_067955731.1 or WP_067955945.1 or WP_067961478.1 or (WP_067954762.1 and WP_083948252.1)

Genes: WP_067961813.1, WP_067960536.1, WP_083948866.1, WP_067963183.1, WP_067969259.1, WP_083948611.1, WP_067958631.1, WP_067961502.1, WP_067961911.1, WP_067955348.1, WP_067957665.1, WP_067959386.1, WP_067964278.1, WP_067963367.1, WP_067965588.1, WP_083948814.1, WP_067954651.1, WP_067955596.1, WP_067959334.1, WP_067965411.1, WP_067959821.1, WP_067964069.1, WP_067955679.1, WP_067956903.1, WP_067957869.1, WP_067961835.1, WP_067962503.1, WP_067965645.1, WP_067967181.1, WP_067967187.1, WP_067967361.1, WP_083948360.1, WP_083948743.1, WP_083948794.1, WP_067961936.1, WP_067959286.1, WP_067954647.1, WP_067954649.1, WP_067961787.1, WP_067955339.1, WP_067958060.1, WP_067966023.1, WP_055970685.1, WP_067961331.1, WP_067961333.1, WP_083948402.1, WP_067958035.1, WP_067958038.1, WP_067954853.1, WP_067955552.1, WP_067963131.1, WP_067964005.1, WP_067956595.1, WP_067961627.1, WP_067965231.1, WP_067966249.1, WP_067968279.1, WP_067962306.1, WP_067966143.1, WP_067954566.1, WP_067961608.1, WP_067956029.1, WP_067955882.1, WP_067957793.1, WP_067968116.1, WP_067955731.1, WP_067955945.1, WP_067961478.1, WP_067954762.1, WP_083948252.1, WP_067960510.1, WP_067969011.1, WP_067962395.1, WP_067954623.1, WP_067967494.1